Glycolate biosynthesis in Candidatus Micropelagius thuwalensis

Class: Organic acid metabolism. Proteins placed by automatic annotation (unreviewed entries).

Sub-pathway: glycolate from 2-phosphoglycolate
Step 1 of 1: phosphoglycolate phosphatase (EC 3.1.3.18). Genes: purE (RS24_00710, U2WW38)
  2-phosphoglycolate + H2O = glycolate + phosphate [RHEA:14369]
